Osmoregulated periplasmic glucan (OPG) biosynthesis in Sphingomonas aerolata

Class: Glycan metabolism. Proteins placed by automatic annotation (unreviewed entries).

Other members. Genes: C8J24_1472 (A0A2T4YWB4)
